L-methionine biosynthesis via de novo pathway in Palleronia marisminoris

Class: Amino-acid biosynthesis. Proteins placed by automatic annotation (unreviewed entries).

Sub-pathway: L-homocysteine from O-succinyl-L-homoserine
Step 1 of 1. Genes: metZ (PAM7066_02205, A0A1Y5SUH0)
  O-succinyl-L-homoserine + hydrogen sulfide = L-homocysteine + succinate [RHEA:27826]

Sub-pathway: L-homoserine from L-aspartate
Step 1 of 3: aspartate kinase (EC 2.7.2.4). Genes: lysC (PAM7066_00905, A0A1Y5RXR8)
  L-aspartate + ATP = 4-phospho-L-aspartate + ADP [RHEA:23776]
Step 2 of 3: aspartate-semialdehyde dehydrogenase (EC 1.2.1.11). Genes: asd2 (PAM7066_01897, A0A1Y5SR37)
  L-aspartate 4-semialdehyde + phosphate + NADP(+) = 4-phospho-L-aspartate + NADPH + H(+) [RHEA:24284]

Sub-pathway: O-acetyl-L-homoserine from L-homoserine
Step 1 of 1: homoserine O-acetyltransferase (EC 2.3.1.31). Genes: metA (PAM7066_00092, A0A1Y5R811)
  L-homoserine + acetyl-CoA = O-acetyl-L-homoserine + CoA [RHEA:13701]

Not placed at a step:
Other members. Genes: hom (PAM7066_00347, A0A1Y5RGK1)
